Tetrahydrofolate biosynthesis in Thermomonas fusca

Class: Cofactor biosynthesis. Proteins placed by automatic annotation (unreviewed entries).

Sub-pathway: 2-amino-4-hydroxy-6-hydroxymethyl-7,8-dihydropteridine diphosphate from 7,8-dihydroneopterin triphosphate
Step 3 of 4: dihydroneopterin aldolase (EC 4.1.2.25); 7,8-dihydroneopterin epimerase (EC 5.1.99.8). Genes: folB (E5S66_11570, A0A5R9PCF3)
  7,8-dihydroneopterin = 6-hydroxymethyl-7,8-dihydropterin + glycolaldehyde [RHEA:10540]
  7,8-dihydroneopterin = 7,8-dihydromonapterin [RHEA:45328]

Sub-pathway: 7,8-dihydrofolate from 2-amino-4-hydroxy-6-hydroxymethyl-7,8-dihydropteridine diphosphate and 4-aminobenzoate
Step 1 of 2: dihydropteroate synthase (EC 2.5.1.15). Genes: folP (E5S66_04675, A0A5R9PFJ7)
  (7,8-dihydropterin-6-yl)methyl diphosphate + 4-aminobenzoate = 7,8-dihydropteroate + diphosphate [RHEA:19949]
Step 2 of 2: tetrahydrofolate synthase (EC 6.3.2.17); dihydrofolate synthase (EC 6.3.2.12). Genes: folC (E5S66_09265, A0A5R9PF53)
  (6S)-5,6,7,8-tetrahydrofolyl-(gamma-L-Glu)(n) + L-glutamate + ATP = (6S)-5,6,7,8-tetrahydrofolyl-(gamma-L-Glu)(n+1) + ADP + phosphate + H(+) [RHEA:10580]
  7,8-dihydropteroate + L-glutamate + ATP = 7,8-dihydrofolate + ADP + phosphate + H(+) [RHEA:23584]
  10-formyltetrahydrofolyl-(gamma-L-Glu)(n) + L-glutamate + ATP = 10-formyltetrahydrofolyl-(gamma-L-Glu)(n+1) + ADP + phosphate + H(+) [RHEA:51904]
  (6R)-5,10-methylenetetrahydrofolyl-(gamma-L-Glu)(n) + L-glutamate + ATP = (6R)-5,10-methylenetetrahydrofolyl-(gamma-L-Glu)(n+1) + ADP + phosphate + H(+) [RHEA:51912]

Sub-pathway: 5,6,7,8-tetrahydrofolate from 7,8-dihydrofolate
Step 1 of 1: dihydrofolate reductase (EC 1.5.1.3). Genes: E5S66_11095 (A0A5R9PDE5)
  (6S)-5,6,7,8-tetrahydrofolate + NADP(+) = 7,8-dihydrofolate + NADPH + H(+) [RHEA:15009]

Not placed at a step:
Other members. Genes: folK (E5S66_06025, A0A5R9PG42)
